Organism: Capsicum annuum

Inferred computationally, by protein orthology, from the curated rice pathway; names of forms and residue numbers follow that pathway's proteins.

Steps in order:

Reaction 1: epsilon-ring hydroxylase
Equation: epsilon-carotene + O2 + hydrogen donor => epsilon,epsilon-carotene-3-diol + H2O + hydrogen acceptor
Location: cytosol
Catalyst: T459_26119
Leads to: step 2

Reaction 2: epsilon-ring hydroxylase
Equation: epsilon,epsilon-carotene-3-diol + O2 + hydrogen donor => lactucaxanthin + H2O + hydrogen acceptor
Location: cytosol
Catalyst: T459_26119

Members (1): T459_26119

Pathway: Lactucaxanthin biosynthesis
Plant Reactome R-CAN-1119492; GO: xanthophyll biosynthetic process (GO:0016123)

Parent pathway: Secondary metabolism